Betaine biosynthesis via choline pathway in Oryza brachyantha

Class: Amine and polyamine biosynthesis. Proteins placed by automatic annotation (unreviewed entries).

Sub-pathway: betaine aldehyde from choline (monooxygenase route)
Step 1 of 1: choline monooxygenase (EC 1.14.15.7). Genes: OB06G33830 (J3MH89)
  choline + 2 reduced [2Fe-2S]-[ferredoxin] + O2 + 2 H(+) = betaine aldehyde hydrate + 2 oxidized [2Fe-2S]-[ferredoxin] + H2O [RHEA:17769]
